Organism: Lactuca sativa
Source: MapMan bin assignment (PLAZA 5.0)

Genes assigned to this bin (3):
- Lsat_1_v5_gn_0_10341
- Lsat_1_v5_gn_2_21740
- Lsat_1_v5_gn_3_50760

MapMan bin: Cell cycle organisation > organellar DNA replication > DNA recombination > recombination mediator (Whirly)
Identifier: 13.5.7.1
Parent bin: Cell cycle organisation > organellar DNA replication > DNA recombination
